Purine nucleoside salvage in Methylocystis heyeri

Class: Purine metabolism. Proteins placed by automatic annotation (unreviewed entries).

Other members. Genes: H2LOC_011140 (A0A6B8KD93)
